Organism: Bradyrhizobium niftali. Proteins placed by automatic annotation (unreviewed entries).

Sub-pathway: L-ornithine and urea from L-arginine
Step 1 of 1: arginase (EC 3.5.3.1). Genes: rocF (E4K65_26475, A0A4Y9LRJ5)
  L-arginine + H2O = urea + L-ornithine [RHEA:20569]

Pathway: urea cycle (nitrogen metabolism) in Bradyrhizobium niftali.
